Glycerolipid metabolism - Actinomyces naeslundii
KEGG pathway ane00561
Organism: Actinomyces naeslundii (Prokaryotes > Bacteria > Actinomycetota > Actinomyces)
Genes are placed on KEGG's reference pathway by orthology. The organism may not use every step.
Class: Metabolism > Lipid metabolism

Reactions:
  1-Acyl-sn-glycerol 3-phosphate => Phosphatidate. Phosphatidate + CoA <=> 1-Acyl-sn-glycerol 3-phosphate + Acyl-CoA (R02241, EC 2.3.1.51). Catalysed by 1-acyl-sn-glycerol-3-phosphate acyltransferase: ATCC27039_07790, ATCC27039_11980.
  sn-Glycerol 3-phosphate => Glycerol. sn-Glycerol 3-phosphate + H2O <=> Glycerol + Orthophosphate (R00841, EC 3.1.3.21). Catalysed by glycerol-1-phosphatase: ATCC27039_11520.
  Glycerol => sn-Glycerol 3-phosphate. ATP + Glycerol <=> ADP + sn-Glycerol 3-phosphate (R00847, EC 2.7.1.30). Catalysed by glycerol kinase: glpK (ATCC27039_01200).
  1,2-Diacyl-sn-glycerol => Phosphatidate. ATP + 1,2-Diacyl-sn-glycerol <=> ADP + Phosphatidate (R02240, EC 2.7.1.107). Catalysed by diacylglycerol kinase (ATP): ATCC27039_09500.
  1,2-Diacyl-sn-glycerol => 3-D-Glucosyl-1,2-diacylglycerol. UDP-glucose + 1,2-Diacyl-sn-glycerol <=> UDP + 3-D-Glucosyl-1,2-diacylglycerol (R02689, EC 2.4.1.336). Catalysed by 1,2-diacylglycerol 3-beta-glucosyltransferase: ATCC27039_12110.
  Digalactosyl-diacylglycerol => 1,2-Diacyl-3-beta-D-galactosyl-sn-glycerol. Digalactosyl-diacylglycerol + H2O <=> 1,2-Diacyl-3-beta-D-galactosyl-sn-glycerol + D-Galactose (R04470, EC 3.2.1.22). Catalysed by alpha-galactosidase: galA (ATCC27039_05870), ATCC27039_23740.
  1,2-Diacyl-sn-glycerol => 1,2-Diacyl-3-alpha-D-glucosyl-sn-glycerol. UDP-glucose + 1,2-Diacyl-sn-glycerol <=> UDP + 1,2-Diacyl-3-alpha-D-glucosyl-sn-glycerol (R10850, EC 2.4.1.337). Catalysed by 1,2-diacylglycerol 3-alpha-glucosyltransferase: ATCC27039_06840.
  Glycerone => Glycerone phosphate. Phosphoenolpyruvate + Glycerone <=> Pyruvate + Glycerone phosphate (R01012, EC 2.7.1.121). Catalysed by phosphoenolpyruvate---glycerone phosphotransferase subunit DhaK: dhaK (ATCC27039_01380); phosphoenolpyruvate---glycerone phosphotransferase subunit DhaL: ATCC27039_01390, ATCC27039_13290.
  D-Glycerate => 2-Phospho-D-glycerate. D-Glycerate + ATP <=> 2-Phospho-D-glycerate + ADP (R08572, EC 2.7.1.165). Catalysed by glycerate 2-kinase: ATCC27039_09660, ATCC27039_21800.
